Organism: Davidia involucrata
Source: MapMan bin assignment (PLAZA 5.0)

Genes assigned to this bin (2):
- Dinv43498
- Dinv43938

MapMan bin: Cellular respiration > tricarboxylic acid cycle > citrate synthase
Identifier: 2.3.1
Parent bin: Cellular respiration > tricarboxylic acid cycle
